Organism: Prunus avium
Source: SweetcherryCyc enzyme list, placed on PMN pathways by enzyme name (computationally predicted pathway/genome database)

Reaction steps:
1. violaxanthin => trans-neoxanthin (EC 5.3.99.9)
   enzyme: neoxanthin synthase, encoded by PAV_SC0001488.1_G300.1.MK, PAV_SC0000409.1_G020.1.MK
2. trans-neoxanthin => 9'-cis-neoxanthin (EC 5.2.1)
   no enzyme is linked to this step in the database
3. 9'-cis-neoxanthin + dioxygen => 2-cis,4-trans-xanthoxin + (3S,5R,6R)-3,5-dihydroxy-6,7-didehydro-5,6-dihydro-12'-apo-β-caroten-12'-al (EC 1.13.11.51)
   enzyme: 9-cis-epoxycarotenoid dioxygenase, encoded by PAV_SC0000095.1_G1080.1.MK, PAV_SC0012025.1_G010.1.MK, PAV_SC0000207.1_G1300.1.MK, PAV_SC0000354.1_G230.1.MK, PAV_SC0003135.1_G490.1.MK
4. 2-cis,4-trans-xanthoxin + NAD+ => (+)-cis-abscisic aldehyde + NADH + H+ (EC 1.1.1.288)
   enzyme: xanthoxin dehydrogenase, encoded by PAV_SC0001080.1_G360.1.MK, PAV_SC0001341.1_G600.1.MK, PAV_CO4013305.1_G010.1.BR, PAV_SC0001992.1_G020.1.MK, PAV_SC0000375.1_G450.1.BR
5. (+)-cis-abscisic aldehyde + H2O + dioxygen => H+ + 2-cis-abscisate + hydrogen peroxide (EC 1.2.3.14)
   no enzyme is linked to this step in the database

Genes (12): PAV_SC0001488.1_G300.1.MK, PAV_SC0000409.1_G020.1.MK, PAV_SC0000095.1_G1080.1.MK, PAV_SC0012025.1_G010.1.MK, NCED6, PAV_SC0000354.1_G230.1.MK, PAV_SC0003135.1_G490.1.MK, PAV_SC0001080.1_G360.1.MK, SDR2, PAV_CO4013305.1_G010.1.BR, PAV_SC0001992.1_G020.1.MK, PAV_SC0000375.1_G450.1.BR

This is the pathway abscisic acid biosynthesis

Identifier: PWY-695
Synonyms: ABA synthesis
Pathway class: Abscisic Acid Biosynthesis
Linked pathways: 2-cis-abscisate -> abscisic acid degradation to phaseic acid -> abscisic acid degradation by glucosylation
Expected taxonomic range: Embryophyta
Evidence in the reference record: experimental
References: PMID 15862093, 12692318

Summary (from the reference record of this pathway):
Abscisic acid was initially thought to induce abscission of leaves. Now, however, abscission is known to be regulated by ethylene. Accumulation of ABA during seed development has been associated with maturation of the seed, development of desiccation tolerance and suppression of vivipary. Rapid increases of ABA has also been linked to water stress-induced closure of stomata. (Buchanan et al, Biochemistry and Molecular Biology of Plants).
